MapMan bin: Protein modification > phosphorylation > TKL protein kinase superfamily > protein kinase (LRR-XIV)
Species: Beta vulgaris
Database: MapMan bin assignment (PLAZA 5.0)
Identifier: 18.4.1.14
Parent bin: Protein modification > phosphorylation > TKL protein kinase superfamily

Genes assigned to this bin (1):
- EL10Ac9g21722
